Steroid biosynthesis - Oncorhynchus masou masou (cherry salmon)
KEGG pathway omm00100
Organism: Oncorhynchus masou masou (cherry salmon) (Eukaryotes > Animals > Fishes > other Teleostei)
The steps and any description are KEGG's general ones. This genome's genes are matched to them by orthology.
Class: Metabolism > Lipid metabolism

Cholesterol biosynthesis, FPP => cholesterol (module M00101, complete in this genome)
(1) trans,trans-Farnesyl diphosphate => Presqualene diphosphate. 2 trans,trans-Farnesyl diphosphate <=> Diphosphate + Presqualene diphosphate (R00702, EC 2.5.1.21). Catalysed by farnesyl-diphosphate farnesyltransferase: fdft1 (135557695).
(2) Presqualene diphosphate => Squalene. Presqualene diphosphate + NADPH + H+ <=> Diphosphate + Squalene + NADP+ (R02872, EC 2.5.1.21). Catalysed by farnesyl-diphosphate farnesyltransferase: fdft1.
(3) Squalene => (S)-2,3-Epoxysqualene. Squalene + Oxygen + [Reduced NADPH---hemoprotein reductase] <=> (S)-2,3-Epoxysqualene + [Oxidized NADPH---hemoprotein reductase] + H2O (R02874, EC 1.14.14.17). Catalysed by squalene monooxygenase: 135520388, 135522103.
(4) (S)-2,3-Epoxysqualene <=> Lanosterol (R03199, EC 5.4.99.7). Catalysed by lanosterol synthase: lss (135547123).
(5) Lanosterol => 4,4-Dimethyl-5alpha-cholesta-8,14,24-trien-3beta-ol. Lanosterol + 3 [Reduced NADPH---hemoprotein reductase] + 3 Oxygen <=> 4,4-Dimethyl-5alpha-cholesta-8,14,24-trien-3beta-ol + Formate + 3 [Oxidized NADPH---hemoprotein reductase] + 4 H2O (R05640, EC 1.14.14.154). Catalysed by sterol 14alpha-demethylase: 135549872, 135552117.
(6) 4,4-Dimethyl-5alpha-cholesta-8,14,24-trien-3beta-ol => 14-Demethyllanosterol. 14-Demethyllanosterol + NADP+ <=> 4,4-Dimethyl-5alpha-cholesta-8,14,24-trien-3beta-ol + NADPH + H+ (R05639, EC 1.3.1.70). Catalysed by Delta14-sterol reductase: tm7sf2 (135550405); Delta14-sterol reductase (lamin-B receptor): lbr (135505921), 135557644.
(7) 14-Demethyllanosterol => 4alpha-Methylzymosterol-4-carboxylate. 14-Demethyllanosterol + 6 Ferrocytochrome b5 + 3 Oxygen + 6 H+ <=> 4alpha-Methylzymosterol-4-carboxylate + 6 Ferricytochrome b5 + 4 H2O (R07509, EC 1.14.18.9). Catalysed by methylsterol monooxygenase: 135507258, 135507262.
(8) 4alpha-Methylzymosterol-4-carboxylate => 3-Keto-4-methylzymosterol. 4alpha-Methylzymosterol-4-carboxylate + NADP+ <=> 3-Keto-4-methylzymosterol + NADPH + H+ + CO2 (R07494, EC 1.1.1.170). Catalysed by sterol-4alpha-carboxylate 3-dehydrogenase (decarboxylating): 135526706, nsdhl (135545516).
(9) 3-Keto-4-methylzymosterol => 4alpha-Methylzymosterol. 3-Keto-4-methylzymosterol + NADPH + H+ <=> 4alpha-Methylzymosterol + NADP+ (R07495, EC 1.1.1.270). Catalysed by 17beta-estradiol 17-dehydrogenase / 3beta-hydroxysteroid 3-dehydrogenase: 135516996.
(10) 4alpha-Methylzymosterol => 4alpha-Carboxy-5alpha-cholesta-8,24-dien-3beta-ol. 4alpha-Methylzymosterol + 6 Ferrocytochrome b5 + 3 Oxygen + 6 H+ <=> 4alpha-Carboxy-5alpha-cholesta-8,24-dien-3beta-ol + 6 Ferricytochrome b5 + 4 H2O (R12403, EC 1.14.18.9). Catalysed by methylsterol monooxygenase: 135507258, 135507262.
(11) 4alpha-Carboxy-5alpha-cholesta-8,24-dien-3beta-ol => Zymosterone. 4alpha-Carboxy-5alpha-cholesta-8,24-dien-3beta-ol + NADP+ <=> Zymosterone + NADPH + H+ + CO2 (R12404, EC 1.1.1.170). Catalysed by sterol-4alpha-carboxylate 3-dehydrogenase (decarboxylating): 135526706, nsdhl.
(12) Zymosterone => Zymosterol. Zymosterone + NADPH + H+ <=> Zymosterol + NADP+ (R12405, EC 1.1.1.270). Catalysed by 17beta-estradiol 17-dehydrogenase / 3beta-hydroxysteroid 3-dehydrogenase: 135516996.
(13) Zymosterol <=> 5alpha-Cholest-8-en-3beta-ol. Zymosterol + NADPH + H+ <=> 5alpha-Cholest-8-en-3beta-ol + NADP+ (R07498, EC 1.3.1.72). Catalysed by Delta24-sterol reductase: dhcr24 (135556336).
(14) 5alpha-Cholest-8-en-3beta-ol => Lathosterol. Lathosterol <=> 5alpha-Cholest-8-en-3beta-ol (R03353, EC 5.3.3.5). Catalysed by cholestenol Delta-isomerase: ebp (135503814).
(15) Lathosterol => 7-Dehydrocholesterol. Lathosterol + 2 Ferrocytochrome b5 + Oxygen + 2 H+ <=> 7-Dehydrocholesterol + 2 Ferricytochrome b5 + 2 H2O (R07215, EC 1.14.19.20). Catalysed by Delta7-sterol 5-desaturase: 135510012, sc5d (135548716).
(16) 7-Dehydrocholesterol => Cholesterol. Cholesterol + NAD+ <=> 7-Dehydrocholesterol + NADH + H+ (R01451, EC 1.3.1.21). Catalysed by 7-dehydrocholesterol reductase: 135504646, 135547189. Alternatively: Cholesterol + NADP+ <=> 7-Dehydrocholesterol + NADPH + H+ (R01456, EC 1.3.1.21). Catalysed by 7-dehydrocholesterol reductase: 135504646, 135547189.

Cholecalciferol biosynthesis (module M00103, complete in this genome)
(1) 7-Dehydrocholesterol => Vitamin D3. 7-Dehydrocholesterol + hn <=> Vitamin D3 (R03311). Non-enzymatic.
(2) Vitamin D3 => Calcidiol. Calcidiol + [Oxidized NADPH---hemoprotein reductase] + H2O <=> Vitamin D3 + [Reduced NADPH---hemoprotein reductase] + Oxygen (R03611, EC 1.14.14.24). Catalysed by vitamin D 25-hydroxylase: 135550481, 135557827.
(3) Calcidiol => Calcitriol. Calcidiol + 2 Reduced adrenal ferredoxin + 2 H+ + Oxygen <=> Calcitriol + Oxidized adrenal ferredoxin + H2O (R03610, EC 1.14.15.18). Catalysed by calcidiol 1-monooxygenase (25-hydroxyvitamin D3 1alpha-hydroxylase): 135527292, cyp27b1 (135541843).

Further reactions
  Obtusifoliol => 4alpha-Methyl-5alpha-ergosta-8,14,24(28)-trien-3beta-ol. Obtusifoliol + 3 [Reduced NADPH---hemoprotein reductase] + 3 Oxygen <=> 4alpha-Methyl-5alpha-ergosta-8,14,24(28)-trien-3beta-ol + Formate + 3 [Oxidized NADPH---hemoprotein reductase] + 4 H2O (R05731, EC 1.14.14.154). Catalysed by sterol 14alpha-demethylase: 135549872, 135552117.
  4alpha-Methyl-5alpha-ergosta-8,14,24(28)-trien-3beta-ol => 4alpha-Methylfecosterol. 4alpha-Methyl-5alpha-ergosta-8,14,24(28)-trien-3beta-ol + NADPH + H+ <=> 4alpha-Methylfecosterol + NADP+ (R07483, EC 1.3.1.70). Catalysed by Delta14-sterol reductase: tm7sf2.
  4alpha-Methylfecosterol <=> 24-Methylenelophenol (R07484, EC 5.3.3.5). Catalysed by cholestenol Delta-isomerase: ebp.
  Delta7-Avenasterol => 5-Dehydroavenasterol. Delta7-Avenasterol + 2 Ferrocytochrome b5 + Oxygen + 2 H+ <=> 5-Dehydroavenasterol + 2 Ferricytochrome b5 + 2 H2O (R07486, EC 1.14.19.20). Catalysed by Delta7-sterol 5-desaturase: 135510012, sc5d.
  5-Dehydroavenasterol <=> Isofucosterol (R07487, EC 1.3.1.21). Catalysed by 7-dehydrocholesterol reductase: 135504646, 135547189.
  Isofucosterol => beta-Sitosterol. Isofucosterol + NADPH + H+ <=> beta-Sitosterol + NADP+ (R07488, EC 1.3.1.-). Catalysed by Delta24-sterol reductase: dhcr24.
  Episterol => 5-Dehydroepisterol. Episterol + 2 Ferrocytochrome b5 + Oxygen + 2 H+ <=> 5-Dehydroepisterol + 2 Ferricytochrome b5 + 2 H2O (R07491, EC 1.14.19.20). Catalysed by Delta7-sterol 5-desaturase: 135510012, sc5d.
  5-Dehydroepisterol <=> 24-Methylenecholesterol (R07492, EC 1.3.1.21). Catalysed by 7-dehydrocholesterol reductase: 135504646, 135547189.
  24-Methylenecholesterol => Campesterol. 24-Methylenecholesterol + NADPH + H+ <=> Campesterol + NADP+ (R07493, EC 1.3.1.-). Catalysed by Delta24-sterol reductase: dhcr24.
  Episterol => 5,7,24(28)-Ergostatrienol. Episterol + 2 Ferrocytochrome b5 + Oxygen + 2 H+ <=> 5,7,24(28)-Ergostatrienol + 2 Ferricytochrome b5 + 2 H2O (R07505). Catalysed by Delta7-sterol 5-desaturase: 135510012, sc5d.
  24-Methylenecholesterol => 24-epi-Campesterol. 24-Methylenecholesterol + NADPH + H+ <=> 24-epi-Campesterol + NADP+ (R11096, EC 1.3.1.-). Catalysed by Delta24-sterol reductase: dhcr24.
  Lanosterol <=> 24,25-Dihydrolanosterol. Lanosterol + NADPH + H+ <=> 24,25-Dihydrolanosterol + NADP+ (R03689, EC 1.3.1.72). Catalysed by Delta24-sterol reductase: dhcr24.
  Lanosterol => 4,4-Dimethyl-5alpha-cholesta-8,14,24-trien-3beta-ol. Lanosterol + 6 Reduced ferredoxin + 6 H+ + 3 Oxygen <=> 4,4-Dimethyl-5alpha-cholesta-8,14,24-trien-3beta-ol + Formate + 6 Oxidized ferredoxin + 4 H2O (R12323, EC 1.14.15.36). Catalysed by sterol 14alpha-demethylase: 135549872, 135552117.
  14-Demethyllanosterol <=> 4,4-Dimethyl-5alpha-cholesta-8-en-3beta-ol. 14-Demethyllanosterol + NADPH + H+ <=> 4,4-Dimethyl-5alpha-cholesta-8-en-3beta-ol + NADP+ (R07499, EC 1.3.1.72). Catalysed by Delta24-sterol reductase: dhcr24.
  Zymosterol <=> 5alpha-Cholesta-7,24-dien-3beta-ol (R04804, EC 5.3.3.5). Catalysed by cholestenol Delta-isomerase: ebp.
  7-Dehydrodesmosterol <=> 7-Dehydrocholesterol. 7-Dehydrodesmosterol + NADPH + H+ <=> 7-Dehydrocholesterol + NADP+ (R07507, EC 1.3.1.72). Catalysed by Delta24-sterol reductase: dhcr24.
  Lathosterol <=> 5alpha-Cholesta-7,24-dien-3beta-ol. Lathosterol + NADP+ <=> 5alpha-Cholesta-7,24-dien-3beta-ol + NADPH + H+ (R05703, EC 1.3.1.72). Catalysed by Delta24-sterol reductase: dhcr24.
  Cholesterol <=> Desmosterol. Cholesterol + NADP+ <=> Desmosterol + H+ + NADPH (R01457, EC 1.3.1.72). Catalysed by Delta24-sterol reductase: dhcr24.
  Cholesterol <=> Cholesterol ester. Acyl-CoA + Cholesterol <=> CoA + Cholesterol ester (R01461, EC 2.3.1.26). Catalysed by sterol O-acyltransferase: soat1 (135512904), soat2 (135540402).
  Cholesterol ester => Cholesterol. Cholesterol ester + H2O <=> Cholesterol + Fatty acid (R01462, EC 3.1.1.13). Catalysed by lysosomal acid lipase/cholesteryl ester hydrolase: lipf (135505134), 135523836; bile salt-stimulated lipase: 135517929, 135543789, 135543912.
  Calcidiol => Secalciferol. Calcidiol + 2 Reduced adrenal ferredoxin + 2 H+ + Oxygen <=> Secalciferol + 2 Oxidized adrenal ferredoxin + H2O (R09516, EC 1.14.15.16). Catalysed by vitamin D3 24-hydroxylase: 135539551, cyp24a1 (135540994).
  Calcitriol => Calcitetrol. Calcitriol + 2 Reduced adrenal ferredoxin + 2 H+ + Oxygen <=> Calcitetrol + 2 Oxidized adrenal ferredoxin + H2O (R09515, EC 1.14.15.16). Catalysed by vitamin D3 24-hydroxylase: 135539551, cyp24a1.

Modules complete in this genome
  Cholecalciferol biosynthesis (M00103)
  Cholesterol biosynthesis, FPP => cholesterol (M00101)
